Glycerol degradation via glycerol kinase pathway in Bradyrhizobium daqingense

Class: Polyol metabolism. Proteins placed by automatic annotation (unreviewed entries).

Sub-pathway: sn-glycerol 3-phosphate from glycerol
Step 1 of 1: glycerol kinase (EC 2.7.1.30). Genes: glpK (IQ17_02485, A0A562LHM1)
  glycerol + ATP = sn-glycerol 3-phosphate + ADP + H(+) [RHEA:21644]
